MapMan bin: Nucleotide metabolism > purines > catabolism > allantoinase
Species: Lonicera japonica
Database: MapMan bin assignment (PLAZA 5.0)
Identifier: 6.1.5.7
Parent bin: Nucleotide metabolism > purines > catabolism

Genes assigned to this bin (1):
- Lj1A1206G64
